MapMan bin: Protein modification > cysteine disulfide formation > endoplasmic reticulum > protein disulfide isomerase (PDI-L)
Species: Triticum aestivum
Database: MapMan bin assignment (PLAZA 5.0)
Identifier: 18.12.1.4
Parent bin: Protein modification > cysteine disulfide formation > endoplasmic reticulum

Genes assigned to this bin (14):
- LOC123189263 (protein disulfide isomerase-like 1-2)
- LOC123166239 (protein disulfide isomerase-like 1-5)
- LOC123142901 (protein disulfide isomerase-like 1-4)
- LOC100682524 (protein disulfide isomerase-like 1-5)
- LOC123131554 (protein disulfide isomerase-like 1-4)
- LOC123053360 (protein disulfide isomerase-like 1-2)
- LOC123157858 (protein disulfide isomerase-like 1-5)
- LOC542858 (protein disulfide-isomerase-like)
- LOC100037546 (protein disulfide-isomerase-like)
- LOC123133053 (protein disulfide isomerase-like 1-4)
- LOC123072438 (protein disulfide isomerase-like 1-4)
- LOC123045507 (protein disulfide isomerase-like 1-2)
- LOC123131559 (protein disulfide isomerase-like 1-4)
- LOC100682509 (protein disulfide isomerase-like 1-4)
